# Protein translocation > chloroplast > outer envelope TOC translocation system > receptor GTPase (Toc90/120/132/159)

Organism: Asparagus officinalis
Source: MapMan bin assignment (PLAZA 5.0)

Genes assigned to this bin (7):
evm.TU.AsparagusV1_08.3160.V1.1 evm.TU.AsparagusV1_07.995.V1.1 evm.TU.AsparagusV1_05.3297.V1.1 evm.TU.AsparagusV1_08.3161.V1.1 evm.TU.AsparagusV1_10.1662.V1.1 evm.TU.AsparagusV1_01.114.V1.1 evm.TU.AsparagusV1_07.994.V1.1

Identifier: 23.1.2.2
Parent bin: Protein translocation > chloroplast > outer envelope TOC translocation system
